Organism: Acidipila rosea. Proteins placed by automatic annotation (unreviewed entries).

Sub-pathway: 3-deoxy-D-manno-octulosonate from D-ribulose 5-phosphate
Step 2 of 3: 3-deoxy-8-phosphooctulonate synthase (EC 2.5.1.55). Genes: kdsA (C7378_3040, A0A4R1L3Z3)
  D-arabinose 5-phosphate + phosphoenolpyruvate + H2O = 3-deoxy-alpha-D-manno-2-octulosonate-8-phosphate + phosphate [RHEA:14053]

Pathway: 3-deoxy-D-manno-octulosonate biosynthesis (carbohydrate biosynthesis) in Acidipila rosea.
